Ethanolamine degradation in Nocardia amikacinitolerans

Class: Amine and polyamine degradation. Proteins placed by automatic annotation (unreviewed entries).

Member: ethanolamine ammonia-lyase (EC 4.3.1.7). Genes: eutC (SAMN04244553_1139, A0A285KZ62), eutB (SAMN04244553_1140, A0A285KZ82)
  ethanolamine = acetaldehyde + NH4(+) [RHEA:15313]
